Regulation of Expression and Function of Type II Classical Cadherins

Organism: Rattus norvegicus
Source: Reactome R-RNO-9764260; GO: regulation of cell-cell adhesion mediated by cadherin (GO:2000047)

Inferred computationally, by protein orthology, from the curated human pathway; names of forms and residue numbers follow that pathway's proteins.

Evidence (PubMed): 29742438, 22555008, 28268172

Part of: Regulation of Homotypic Cell-Cell Adhesion
Child pathways:
- Regulation of CDH11 Expression and Function

Participating genes (sub-pathways included) (10): A0A8I5ZUZ5, Adam19, Amot, Angptl4, Cdh11, Ctnnb1, Ctnnd1, Jup, Sp1, Zeb2